Reactions with no subsystem in Pseudomonas veronii 1YdBTEX2 (part 1 of 3)
Subsystem of Pseudomonas_veronii_1YdBTEX2_SEED_model (auz107/DS_Lab), a genome-scale metabolic model of Pseudomonas veronii 1YdBTEX2. It holds 365 reactions and 314 genes.

1. Lysophospholipase L2 (2-acylglycerophosphoglycerol, n-C18:1) (rxn08851_c0), EC 3.1.1.5
   H2O + 2-Acyl-sn-glycero-3-phosphoglycerol octadec-11-enoyl <=> octadecenoate + H+ + Glycerophosphoglycerol  (cytosol_0)
   Genes: kb|g.31903.CDS.2229 or kb|g.31903.CDS.719

2. Lysophospholipase L1 (2-acylglycerophosphoglycerol, n-C16:1) (periplasm) (rxn08814_c0), EC 3.1.1.5
   1-Acyl-sn-glycero-3-phosphoglycerol hexadec-9-enoyl + H2O <=> H+ + hexadecenoate + Glycerophosphoglycerol  (cytosol_0)
   Genes: kb|g.31903.CDS.2229 or kb|g.31903.CDS.719

3. Lysophospholipase L1 (2-acylglycerophosphoglycerol, n-C18:1) (periplasm) (rxn08816_c0), EC 3.1.1.5
   1-Acyl-sn-glycero-3-phosphoglycerol octadec-11-enoyl + H2O <=> octadecenoate + H+ + Glycerophosphoglycerol  (cytosol_0)
   Genes: kb|g.31903.CDS.2229 or kb|g.31903.CDS.719

4. Lysophospholipase L1 (2-acylglycerophosphoglycerol, n-C14:1) (periplasm) (rxn08812_c0), EC 3.1.1.5
   H2O + 1-Acyl-sn-glycero-3-phosphoglycerol tetradec-7-enoyl <=> H+ + tetradecenoate + Glycerophosphoglycerol  (cytosol_0)
   Genes: kb|g.31903.CDS.2229 or kb|g.31903.CDS.719

5. Glycerophosphodiester phosphodiesterase (Glycerophosphoglycerol) (rxn08669_c0), EC 3.1.4.46
   H2O + Glycerophosphoglycerol => Glycerol-3-phosphate + Glycerol  (cytosol_0)
   Genes: kb|g.31903.CDS.3103 or kb|g.31903.CDS.4732

6. Lysophospholipase L1 (2-acylglycerophosphotidate, n-C16:1) (periplasm) (rxn08800_c0), EC 3.1.1.5
   H2O + 1-hexadec-9-enoyl-sn-glycerol 3-phosphate <=> H+ + hexadecenoate + Glycerol-3-phosphate  (cytosol_0)
   Genes: kb|g.31903.CDS.2229 or kb|g.31903.CDS.719

7. Lysophospholipase L2 (2-acylglycerophosphotidate, n-C18:1) (rxn08823_c0), EC 3.1.1.5
   2-octadec-11-enoyl-sn-glycerol 3-phosphate + H2O <=> octadecenoate + H+ + Glycerol-3-phosphate  (cytosol_0)
   Genes: kb|g.31903.CDS.2229 or kb|g.31903.CDS.719

8. isoheptadecanoyl-CDPdiacylglycerol:sn-glycerol-3-phosphate 3-phosphatidyltransferase (rxn10259_c0), EC 2.7.8.5
   CDP-1,2-diisoheptadecanoylglycerol + Glycerol-3-phosphate <=> Diisoheptadecanoylphosphatidylglycerophosphate + CMP  (cytosol_0)
   Genes: kb|g.31903.CDS.5957 or kb|g.31903.CDS.2343

9. isoheptadecanoyl-Phosphatidylglycerophosphate phosphohydrolase (rxn10265_c0), EC 3.1.3.27
   H2O + Diisoheptadecanoylphosphatidylglycerophosphate => H+ + Phosphate + Diisoheptadecanoylphosphatidylglycerol  (cytosol_0)
   Genes: unknown gene

10. isoheptadecanoyl-cardiolipin synthase (rxn10337_c0)
   2 Diisoheptadecanoylphosphatidylglycerol <=> Isoheptadecanoylcardiolipin (B. subtilis) + Glycerol  (cytosol_0)
   Genes: kb|g.31903.CDS.410 or kb|g.31903.CDS.1167 or kb|g.31903.CDS.5937

11. isopentadecanoyl-cardiolipin synthase (rxn10340_c0)
   2 Diisopentadecanoylphosphatidylglycerol <=> Isopentadecanoylcardiolipin (B. subtilis) + Glycerol  (cytosol_0)
   Genes: kb|g.31903.CDS.410 or kb|g.31903.CDS.1167 or kb|g.31903.CDS.5937

12. palmitoyl-cardiolipin synthase (rxn10334_c0)
   2 Phosphatidylglycerol dihexadecanoyl <=> Palmitoylcardiolipin (B. subtilis) + Glycerol  (cytosol_0)
   Genes: kb|g.31903.CDS.410 or kb|g.31903.CDS.1167 or kb|g.31903.CDS.5937

13. anteisoheptadecanoyl-cardiolipin synthase (rxn10338_c0)
   2 Dianteisoheptadecanoylphosphatidylglycerol <=> Anteisoheptadecanoylcardiolipin (B. subtilis) + Glycerol  (cytosol_0)
   Genes: kb|g.31903.CDS.410 or kb|g.31903.CDS.1167 or kb|g.31903.CDS.5937

14. anteisopentadecanoyl-cardiolipin synthase (rxn10341_c0)
   2 Dianteisopentadecanoylphosphatidylglycerol <=> Anteisopentadecanoylcardiolipin (B. subtilis) + Glycerol  (cytosol_0)
   Genes: kb|g.31903.CDS.410 or kb|g.31903.CDS.1167 or kb|g.31903.CDS.5937

15. myristoyl-cardiolipin synthase (rxn10335_c0)
   2 Phosphatidylglycerol ditetradecanoyl <=> Myristoylcardiolipin (B. subtilis) + Glycerol  (cytosol_0)
   Genes: kb|g.31903.CDS.410 or kb|g.31903.CDS.1167 or kb|g.31903.CDS.5937

16. isohexadecanoyl-cardiolipin synthase (rxn10342_c0)
   2 Diisohexadecanoylphosphatidylglycerol <=> Isohexadecanoylcardiolipin (B. subtilis) + Glycerol  (cytosol_0)
   Genes: kb|g.31903.CDS.410 or kb|g.31903.CDS.1167 or kb|g.31903.CDS.5937

17. isotetradecanoyl-cardiolipin synthase (rxn10339_c0)
   2 Diisotetradecanoylphosphatidylglycerol <=> Isotetradecanoylcardiolipin (B. subtilis) + Glycerol  (cytosol_0)
   Genes: kb|g.31903.CDS.410 or kb|g.31903.CDS.1167 or kb|g.31903.CDS.5937

18. stearoyl-cardiolipin synthase (rxn10336_c0)
   2 Phosphatidylglycerol dioctadecanoyl <=> Stearoylcardiolipin (B. subtilis) + Glycerol  (cytosol_0)
   Genes: kb|g.31903.CDS.410 or kb|g.31903.CDS.1167 or kb|g.31903.CDS.5937

19. GramNegativeBiomass auto biomass (biomass0)
   0.010648 Dianteisoheptadecanoylphosphatidylglycerol + 0.00309647 FAD + 0.00309647 2-Demethylmenaquinone 8 + 0.241799 L-Isoleucine + 0.50987 Glycine + 0.010648 Diisoheptadecanoylphosphatidylethanolamine + 0.00309647 NADP + 0.427934 L-Alanine + Protein biosynthesis + 0.0761465 L-Cysteine + 0.010648 Diisoheptadecanoylphosphatidylglycerol + 0.00309647 Zn2+ + 0.0250106 core oligosaccharide lipid A + 35.5403 H2O + 0.127801 L-Methionine + 0.154519 L-Phenylalanine + 0.0194319 dGTP + 0.0250106 Peptidoglycan polymer (n subunits) + 0.120677 L-Tyrosine + 0.00309647 CoA + 0.010648 Dianteisoheptadecanoylphosphatidylethanolamine + 0.00309647 Siroheme + 0.135407 GTP + 0.00309647 Cl- + 0.00309647 5-Methyltetrahydrofolate + 0.184355 L-Proline + 0.0908319 UTP + 0.00309647 Tetrahydrofolate + 0.00309647 Cu2+ + 0.352233 L-Valine + 0.010648 Stearoylcardiolipin (B. subtilis) + 0.00309647 10-Formyltetrahydrofolate + 0.375389 L-Leucine + 0.00309647 Spermidine + 0.00309647 Mn2+ + 0.00309647 Mg + 0.200831 L-Aspartate + 0.211073 L-Threonine + 0.285438 L-Lysine + 0.00309647 Putrescine + 0.00309647 Sulfate + 0.010648 Phosphatidylglycerol dioctadecanoyl + 0.010648 Isoheptadecanoylcardiolipin (B. subtilis) + 0.0792636 L-Histidine + 0.0472019 L-Tryptophan + RNA transcription + 0.00309647 TPP + 0.200831 L-Asparagine + 0.0250106 Bactoprenyl diphosphate + 0.179456 L-Serine + 0.219088 L-Glutamine + DNA replication + 0.00309647 Riboflavin + 0.00309647 Ca2+ + 0.0194319 dCTP + 0.00309647 Fe2+ + 0.010648 Anteisoheptadecanoylcardiolipin (B. subtilis) + 0.00309647 GSH + 0.00309647 Pyridoxal phosphate + 0.00309647 NAD + 0.00309647 Calomide + 0.00309647 Menaquinone 8 + 0.012606 TTP + 0.00309647 Co2+ + 0.00309647 K+ + 0.012606 dATP + 0.00309647 Ubiquinone-8 + 40.1102 ATP + 0.00309647 fe3 + 0.00309647 ACP + 0.00309647 S-Adenosyl-L-methionine + 0.0841036 CTP + 0.010648 phosphatidylethanolamine dioctadecanoyl + 0.246697 L-Arginine + 0.00309647 Heme + 0.219088 L-Glutamate => 40 ADP + 0.0250106 Peptidoglycan polymer (n-1 subunits) + 0.00309647 Dimethylbenzimidazole + 40 H+ + 0.00309647 Cobinamide + 0.00309647 apo-ACP + Biomass + 0.484594 PPi + 39.9969 Phosphate  (cytosol_0)

20. Peptidoglycan subunit synthesis (rxn10199_c0)
   Peptidoglycan polymer (n-1 subunits) + Undecaprenyl-diphospho-N-acetylmuramoyl--N-acetylglucosamine-L-ala-D-glu-meso-2-6-diaminopimeloyl-D-ala-D-ala <=> Bactoprenyl diphosphate + Peptidoglycan polymer (n subunits)  (cytosol_0)
   Genes: kb|g.31903.CDS.4983 or kb|g.31903.CDS.3064

21. anteisoheptadecanoyl-glycerol-3-phosphate O-acyltransferase (rxn10206_c0), EC 2.3.1.15
   fa12coa + Glycerol-3-phosphate => 1-anteisoheptadecanoyl-sn-glycerol 3-phosphate + CoA  (cytosol_0)
   Genes: (kb|g.31903.CDS.3032 and unknown gene) or kb|g.31903.CDS.423

22. anteisoheptadecanoyl-1-acylglycerol-3-phosphate O-acyltransferase (rxn10215_c0), EC 2.3.1.51
   1-anteisoheptadecanoyl-sn-glycerol 3-phosphate + fa12coa => 1,2-dianteisoheptadecanoyl-sn-glycerol 3-phosphate + CoA  (cytosol_0)
   Genes: kb|g.31903.CDS.5938 or kb|g.31903.CDS.4525 or kb|g.31903.CDS.879 or kb|g.31903.CDS.2795 or kb|g.31903.CDS.4792

23. anteisoheptadecanoyl-phosphatidate cytidylyltransferase (rxn10221_c0), EC 2.7.7.41
   1,2-dianteisoheptadecanoyl-sn-glycerol 3-phosphate + CTP <=> CDP-1,2-dianteisoheptadecanoylglycerol + PPi  (cytosol_0)
   Genes: kb|g.31903.CDS.5930 or kb|g.31903.CDS.329

24. anteisoheptadecanoyl-CDPdiacylglycerol-serine O-phosphatidyltransferase (rxn10227_c0), EC 2.7.8.8
   CDP-1,2-dianteisoheptadecanoylglycerol + L-Serine => Dianteisoheptadecanoylphosphatidylserine + H+ + CMP  (cytosol_0)
   Genes: kb|g.31903.CDS.3533 or kb|g.31903.CDS.3641

25. anteisoheptadecanoyl-phosphatidylserine decarboxylase (rxn10233_c0), EC 4.1.1.65
   Dianteisoheptadecanoylphosphatidylserine + 2 H+ <=> Dianteisoheptadecanoylphosphatidylethanolamine + CO2  (cytosol_0)
   Genes: kb|g.31903.CDS.5108

26. anteisoheptadecanoyl-CDPdiacylglycerol:sn-glycerol-3-phosphate 3-phosphatidyltransferase (rxn10260_c0), EC 2.7.8.5
   CDP-1,2-dianteisoheptadecanoylglycerol + Glycerol-3-phosphate <=> Dianteisoheptadecanoylphosphatidylglycerophosphate + CMP  (cytosol_0)
   Genes: kb|g.31903.CDS.5957 or kb|g.31903.CDS.2343

27. anteisoheptadecanoyl-Phosphatidylglycerophosphate phosphohydrolase (rxn10266_c0), EC 3.1.3.27
   Dianteisoheptadecanoylphosphatidylglycerophosphate + H2O => Dianteisoheptadecanoylphosphatidylglycerol + H+ + Phosphate  (cytosol_0)
   Genes: unknown gene

28. anteisoheptadecanoyl-Diacylglycerol kinase (rxn10254_c0), EC 2.7.1.107
   1,2-Dianteisoheptadecanoyl-sn-glycerol + ATP <=> 1,2-dianteisoheptadecanoyl-sn-glycerol 3-phosphate + ADP  (cytosol_0)
   Genes: kb|g.31903.CDS.470

29. Lysophospholipase L2 (2-acylglycerophosphotidate, n-C18:0) (rxn08822_c0), EC 3.1.1.5
   2-octadecanoyl-sn-glycerol 3-phosphate + H2O <=> ocdca + H+ + Glycerol-3-phosphate  (cytosol_0)
   Genes: kb|g.31903.CDS.2229 or kb|g.31903.CDS.719

30. myristoyl-glycerol-3-phosphate O-acyltransferase (rxn10203_c0), EC 2.3.1.15
   Myristoyl-CoA + Glycerol-3-phosphate => 1-tetradecanoyl-sn-glycerol 3-phosphate + CoA  (cytosol_0)
   Genes: (kb|g.31903.CDS.3032 and unknown gene) or kb|g.31903.CDS.423

31. myristoyl-1-acylglycerol-3-phosphate O-acyltransferase (rxn10212_c0), EC 2.3.1.51
   1-tetradecanoyl-sn-glycerol 3-phosphate + Myristoyl-CoA => 1,2-ditetradecanoyl-sn-glycerol 3-phosphate + CoA  (cytosol_0)
   Genes: kb|g.31903.CDS.5938 or kb|g.31903.CDS.4525 or kb|g.31903.CDS.879 or kb|g.31903.CDS.2795 or kb|g.31903.CDS.4792

32. diacylglycerol kinase (n-C14:0) (rxn08295_c0), EC 2.7.1.107
   ATP + 1,2-Diacyl-sn-glycerol ditetradecanoyl <=> 1,2-ditetradecanoyl-sn-glycerol 3-phosphate + ADP  (cytosol_0)
   Genes: kb|g.31903.CDS.470

33. CDP-diacylglycerol synthetase (n-C14:0) (rxn08307_c0), EC 2.7.7.41
   1,2-ditetradecanoyl-sn-glycerol 3-phosphate + CTP <=> CDP-1,2-ditetradecanoylglycerol + PPi  (cytosol_0)
   Genes: kb|g.31903.CDS.5930 or kb|g.31903.CDS.329

34. Phosphatidylserine syntase (n-C14:0) (rxn09206_c0), EC 2.7.8.8
   CDP-1,2-ditetradecanoylglycerol + L-Serine => phosphatidylserine ditetradecanoyl + H+ + CMP  (cytosol_0)
   Genes: kb|g.31903.CDS.3533 or kb|g.31903.CDS.3641

35. Phosphatidylserine decarboxylase (n-C14:0) (rxn09198_c0), EC 4.1.1.65
   phosphatidylserine ditetradecanoyl + 2 H+ <=> CO2 + phosphatidylethanolamine ditetradecanoyl  (cytosol_0)
   Genes: kb|g.31903.CDS.5108

36. Phosphatidylglycerol synthase (n-C14:0) (rxn09109_c0), EC 2.7.8.5
   CDP-1,2-ditetradecanoylglycerol + Glycerol-3-phosphate <=> Phosphatidylglycerophosphate ditetradecanoyl + CMP  (cytosol_0)
   Genes: kb|g.31903.CDS.5957 or kb|g.31903.CDS.2343

37. 1-tetradecanoyl-sn-glycerol 3-phosphate O-acyltransferase (n-C14:0) (rxn08084_c0), EC 2.3.1.51
   1-tetradecanoyl-sn-glycerol 3-phosphate + Myristoyl-ACP <=> 1,2-ditetradecanoyl-sn-glycerol 3-phosphate + ACP  (cytosol_0)
   Genes: kb|g.31903.CDS.5938 or kb|g.31903.CDS.4525 or kb|g.31903.CDS.879 or kb|g.31903.CDS.2795 or kb|g.31903.CDS.4792

38. 1-octadecanoyl-sn-glycerol 3-phosphate O-acyltransferase (n-C18:0) (rxn08088_c0), EC 2.3.1.51
   Octadecanoyl-ACP + 1-octadecanoyl-sn-glycerol 3-phosphate <=> ACP + 1,2-dioctadecanoyl-sn-glycerol 3-phosphate  (cytosol_0)
   Genes: kb|g.31903.CDS.5938 or kb|g.31903.CDS.4525 or kb|g.31903.CDS.879 or kb|g.31903.CDS.2795 or kb|g.31903.CDS.4792

39. C180SN (rxn10954_c0)
   Octadecanoyl-ACP + 16 NADP + 7 ACP + 8 H2O + 7 CO2 => 23 H+ + Acetoacetyl-ACP + 16 NADPH + 7 Malonyl-acyl-carrierprotein-  (cytosol_0)
   Genes: unknown gene

40. 3-Oxooctodecanoyl-ACP:malonyl-[acyl-carrier-protein] C-acyltransferase (decarboxylating) (rxn05460_c0), EC 2.3.1.0
   H+ + hexadecanoyl-acp + Malonyl-acyl-carrierprotein- => ACP + CO2 + 3-Oxooctodecanoyl-ACP  (cytosol_0)
   Genes: (kb|g.31903.CDS.871 or kb|g.31903.CDS.1851) and kb|g.31903.CDS.3633

41. 2-methylbutanoyl-CoA:[acyl-carrier-protein] transferase (rxn05358_c0), EC 2.3.1.0
   ACP + 2-Methylbutyryl-CoA => 2-methylbutyryl-ACP + CoA  (cytosol_0)
   Genes: unknown gene

42. 4-methyl-3-oxo-hexanoyl-ACP:malonyl-[acyl-carrier-protein] C-acyltransferase (decarboxylating) (rxn05359_c0), EC 2.3.1.0
   H+ + 2-methylbutyryl-ACP + Malonyl-acyl-carrierprotein- => 4-methyl-3-oxo-hexanoyl-ACP + ACP + CO2  (cytosol_0)
   Genes: (kb|g.31903.CDS.871 or kb|g.31903.CDS.1851) and kb|g.31903.CDS.3633

43. 3-methylbutanoyl-CoA:[acyl-carrier-protein] transferase (rxn05383_c0), EC 2.3.1.0
   ACP + Isovaleryl-CoA => isovaleryl-ACP + CoA  (cytosol_0)
   Genes: unknown gene

44. 3-methylbutanoyl-ACP:malonyl-[acyl-carrier-protein] C-acyltransferase (decarboxylating) (rxn05384_c0), EC 2.3.1.0
   H+ + isovaleryl-ACP + Malonyl-acyl-carrierprotein- => 5-methyl-3-oxo-hexanoyl-ACP + ACP + CO2  (cytosol_0)
   Genes: (kb|g.31903.CDS.871 or kb|g.31903.CDS.1851) and kb|g.31903.CDS.3633

45. 5-methyl-3-oxo-hexanoyl-ACP:NADP+ oxidoreductase (rxn05385_c0), EC 1.1.1.0
   5-methyl-3-oxo-hexanoyl-ACP + H+ + NADPH <=> NADP + 5-methyl-3-hydroxy-hexanoyl-ACP  (cytosol_0)
   Genes: kb|g.31903.CDS.4998 or kb|g.31903.CDS.1794 or kb|g.31903.CDS.5573 or kb|g.31903.CDS.2575 or kb|g.31903.CDS.2036 or kb|g.31903.CDS.2640

46. 5-methyl-3-hydroxy-hexanoyl-ACP hydro-lyase (rxn05386_c0), EC 4.2.1.0
   5-methyl-3-hydroxy-hexanoyl-ACP => H2O + 5-methyl-trans-hex-2-enoyl-ACP  (cytosol_0)
   Genes: unknown gene

47. 5-methyl-trans-hex-2-enoyl-ACP:NADP+ oxidoreductase (A-specific) (rxn05387_c0), EC 1.3.1.0
   H+ + 5-methyl-trans-hex-2-enoyl-ACP + NADPH => NADP + 5-methyl-hexanoyl-ACP  (cytosol_0)
   Genes: unknown gene

48. 5-methyl-hexanoyl-ACP:malonyl-[acyl-carrier-protein] C-acyltransferase (decarboxylating) (rxn05388_c0), EC 2.3.1.0
   H+ + 5-methyl-hexanoyl-ACP + Malonyl-acyl-carrierprotein- => ACP + CO2 + 7-methyl-3-oxo-octanoyl-ACP  (cytosol_0)
   Genes: (kb|g.31903.CDS.871 or kb|g.31903.CDS.1851) and kb|g.31903.CDS.3633

49. 7-methyl-3-oxo-octanoyl-ACP:NADP+ oxidoreductase (rxn05389_c0), EC 1.1.1.0
   H+ + 7-methyl-3-oxo-octanoyl-ACP + NADPH <=> NADP + 7-methyl-3-hydroxy-octanoyl-ACP  (cytosol_0)
   Genes: kb|g.31903.CDS.4998 or kb|g.31903.CDS.1794 or kb|g.31903.CDS.5573 or kb|g.31903.CDS.2575 or kb|g.31903.CDS.2036 or kb|g.31903.CDS.2640

50. 7-methyl-3-hydroxy-octanoyl-ACP hydro-lyase (rxn05390_c0), EC 4.2.1.0
   7-methyl-3-hydroxy-octanoyl-ACP => 7-methyl-trans-oct-2-enoyl-ACP + H2O  (cytosol_0)
   Genes: unknown gene

51. 7-methyl-trans-oct-2-enoyl-ACP:NADP+ oxidoreductase (A-specific) (rxn05391_c0), EC 1.3.1.0
   7-methyl-trans-oct-2-enoyl-ACP + H+ + NADPH => NADP + 7-methyl-octanoyl-ACP  (cytosol_0)
   Genes: unknown gene

52. 7-methyl-octanoyl-ACP:malonyl-[acyl-carrier-protein] C-acyltransferase (decarboxylating) (rxn05392_c0), EC 2.3.1.0
   H+ + Malonyl-acyl-carrierprotein- + 7-methyl-octanoyl-ACP => 9-methyl-3-oxo-decanoyl-ACP + ACP + CO2  (cytosol_0)
   Genes: (kb|g.31903.CDS.871 or kb|g.31903.CDS.1851) and kb|g.31903.CDS.3633

53. 9-methyl-3-oxo-decanoyl-ACP:NADP+ oxidoreductase (rxn05393_c0), EC 1.1.1.0
   9-methyl-3-oxo-decanoyl-ACP + H+ + NADPH <=> NADP + 9-methyl-3-hydroxy-decanoyl-ACP  (cytosol_0)
   Genes: kb|g.31903.CDS.4998 or kb|g.31903.CDS.1794 or kb|g.31903.CDS.5573 or kb|g.31903.CDS.2575 or kb|g.31903.CDS.2036 or kb|g.31903.CDS.2640

54. 9-methyl-3-hydroxy-decanoyl-ACP hydro-lyase (rxn05394_c0), EC 4.2.1.0
   9-methyl-3-hydroxy-decanoyl-ACP => H2O + 9-methyl-trans-dec-2-enoyl-ACP  (cytosol_0)
   Genes: unknown gene

55. 9-methyl-trans-dec-2-enoyl-ACP:NADP+ oxidoreductase (A-specific) (rxn05395_c0), EC 1.3.1.0
   H+ + 9-methyl-trans-dec-2-enoyl-ACP + NADPH => 9-methyl-decanoyl-ACP + NADP  (cytosol_0)
   Genes: unknown gene

56. 9-methyl-decanoyl-ACP:malonyl-[acyl-carrier-protein] C-acyltransferase (decarboxylating) (rxn05396_c0), EC 2.3.1.0
   9-methyl-decanoyl-ACP + H+ + Malonyl-acyl-carrierprotein- => ACP + CO2 + 11-methyl-3-oxo-dodecanoyl-ACP  (cytosol_0)
   Genes: (kb|g.31903.CDS.871 or kb|g.31903.CDS.1851) and kb|g.31903.CDS.3633

57. 11-methyl-3-oxo-dodecanoyl-ACP:NADP+ oxidoreductase (rxn05397_c0), EC 1.1.1.0
   H+ + 11-methyl-3-oxo-dodecanoyl-ACP + NADPH <=> 11-methyl-3-hydroxy-dodecanoyl-ACP + NADP  (cytosol_0)
   Genes: kb|g.31903.CDS.4998 or kb|g.31903.CDS.1794 or kb|g.31903.CDS.5573 or kb|g.31903.CDS.2575 or kb|g.31903.CDS.2036 or kb|g.31903.CDS.2640

58. 11-methyl-3-hydroxy-dodecanoyl-ACP hydro-lyase (rxn05398_c0), EC 4.2.1.0
   11-methyl-3-hydroxy-dodecanoyl-ACP => H2O + 11-methyl-trans-dodec-2-enoyl-ACP  (cytosol_0)
   Genes: unknown gene

59. 11-methyl-trans-dodec-2-enoyl-ACP:NADP+ oxidoreductase (A-specific) (rxn05399_c0), EC 1.3.1.0
   H+ + 11-methyl-trans-dodec-2-enoyl-ACP + NADPH => NADP + 11-methyl-dodecanoyl-ACP  (cytosol_0)
   Genes: unknown gene

60. 11-methyl-dodecanoyl-ACP:malonyl-[acyl-carrier-protein] C-acyltransferase (decarboxylating) (rxn05400_c0), EC 2.3.1.0
   H+ + Malonyl-acyl-carrierprotein- + 11-methyl-dodecanoyl-ACP => 13-methyl-3-oxo-tetra-decanoyl-ACP + ACP + CO2  (cytosol_0)
   Genes: (kb|g.31903.CDS.871 or kb|g.31903.CDS.1851) and kb|g.31903.CDS.3633

61. 13-methyl-3-oxo-tetra-decanoyl-ACP:NADP+ oxidoreductase (rxn05401_c0), EC 1.1.1.0
   13-methyl-3-oxo-tetra-decanoyl-ACP + H+ + NADPH <=> NADP + 13-methyl-3-hydroxy-tetra-decanoyl-ACP  (cytosol_0)
   Genes: kb|g.31903.CDS.4998 or kb|g.31903.CDS.1794 or kb|g.31903.CDS.5573 or kb|g.31903.CDS.2575 or kb|g.31903.CDS.2036 or kb|g.31903.CDS.2640

62. 13-methyl-3-hydroxy-tetra-decanoyl-ACP hydro-lyase (rxn05402_c0), EC 4.2.1.0
   13-methyl-3-hydroxy-tetra-decanoyl-ACP => H2O + 13-methyl-trans-tetra-dec-2-enoyl-ACP  (cytosol_0)
   Genes: unknown gene

63. 13-methyl-trans-tetra-dec-2-enoyl-ACP:NADP+ oxidoreductase (A-specific) (rxn05403_c0), EC 1.3.1.0
   H+ + 13-methyl-trans-tetra-dec-2-enoyl-ACP + NADPH => 13-methyl-tetra-decanoyl-ACP + NADP  (cytosol_0)
   Genes: unknown gene

64. 13-methyl-tetra-decanoyl-ACP:malonyl-[acyl-carrier-protein] C-acyltransferase (decarboxylating) (rxn05404_c0), EC 2.3.1.0
   13-methyl-tetra-decanoyl-ACP + H+ + Malonyl-acyl-carrierprotein- => 15-methyl-3-oxo-hexa-decanoyl-ACP + ACP + CO2  (cytosol_0)
   Genes: (kb|g.31903.CDS.871 or kb|g.31903.CDS.1851) and kb|g.31903.CDS.3633

65. 15-methyl-3-oxo-hexa-decanoyl-ACP:NADP+ oxidoreductase (rxn05405_c0), EC 1.1.1.0
   15-methyl-3-oxo-hexa-decanoyl-ACP + H+ + NADPH <=> NADP + 15-methyl-3-hydroxy-hexa-decanoyl-ACP  (cytosol_0)
   Genes: kb|g.31903.CDS.4998 or kb|g.31903.CDS.1794 or kb|g.31903.CDS.5573 or kb|g.31903.CDS.2575 or kb|g.31903.CDS.2036 or kb|g.31903.CDS.2640

66. 15-methyl-3-hydroxy-hexa-decanoyl-ACP hydro-lyase (rxn05406_c0), EC 4.2.1.0
   15-methyl-3-hydroxy-hexa-decanoyl-ACP => H2O + 15-methyl-trans-hexa-dec-2-enoyl-ACP  (cytosol_0)
   Genes: unknown gene

67. 15-methyl-trans-hexa-dec-2-enoyl-ACP:NADP+ oxidoreductase (A-specific) (rxn05407_c0), EC 1.3.1.0
   H+ + 15-methyl-trans-hexa-dec-2-enoyl-ACP + NADPH => NADP + 15-methyl-hexa-decanoyl-ACP  (cytosol_0)
   Genes: unknown gene

68. 15-methyl-hexa-decanoyl-ACP:[acyl-carrier-protein] transferase (rxn05454_c0), EC 2.3.1.0
   15-methyl-hexa-decanoyl-ACP + CoA => ACP + fa11coa  (cytosol_0)
   Genes: unknown gene

69. isoheptadecanoyl-1-acylglycerol-3-phosphate O-acyltransferase (rxn10214_c0), EC 2.3.1.51
   fa11coa + 1-isoheptadecanoyl-sn-glycerol 3-phosphate => 1,2-diisoheptadecanoyl-sn-glycerol 3-phosphate + CoA  (cytosol_0)
   Genes: kb|g.31903.CDS.5938 or kb|g.31903.CDS.4525 or kb|g.31903.CDS.879 or kb|g.31903.CDS.2795 or kb|g.31903.CDS.4792

70. isoheptadecanoyl-Diacylglycerol kinase (rxn10253_c0), EC 2.7.1.107
   ATP + 1,2-Diisoheptadecanoyl-sn-glycerol <=> 1,2-diisoheptadecanoyl-sn-glycerol 3-phosphate + ADP  (cytosol_0)
   Genes: kb|g.31903.CDS.470

71. isoheptadecanoyl-phosphatidate cytidylyltransferase (rxn10220_c0), EC 2.7.7.41
   1,2-diisoheptadecanoyl-sn-glycerol 3-phosphate + CTP <=> CDP-1,2-diisoheptadecanoylglycerol + PPi  (cytosol_0)
   Genes: kb|g.31903.CDS.5930 or kb|g.31903.CDS.329

72. isoheptadecanoyl-CDPdiacylglycerol-serine O-phosphatidyltransferase (rxn10226_c0), EC 2.7.8.8
   CDP-1,2-diisoheptadecanoylglycerol + L-Serine => H+ + Diisoheptadecanoylphosphatidylserine + CMP  (cytosol_0)
   Genes: kb|g.31903.CDS.3533 or kb|g.31903.CDS.3641

73. isoheptadecanoyl-phosphatidylserine decarboxylase (rxn10232_c0), EC 4.1.1.65
   2 H+ + Diisoheptadecanoylphosphatidylserine <=> Diisoheptadecanoylphosphatidylethanolamine + CO2  (cytosol_0)
   Genes: kb|g.31903.CDS.5108

74. isoheptadecanoyl-glycerol-3-phosphate O-acyltransferase (rxn10205_c0), EC 2.3.1.15
   Glycerol-3-phosphate + fa11coa => 1-isoheptadecanoyl-sn-glycerol 3-phosphate + CoA  (cytosol_0)
   Genes: (kb|g.31903.CDS.3032 and unknown gene) or kb|g.31903.CDS.423

75. 4-methyl-3-oxo-hexanoyl-ACP:NADP+ oxidoreductase (rxn05360_c0), EC 1.1.1.0
   4-methyl-3-oxo-hexanoyl-ACP + H+ + NADPH <=> NADP + 4-methyl-3-hydroxy-hexanoyl-ACP  (cytosol_0)
   Genes: kb|g.31903.CDS.4998 or kb|g.31903.CDS.1794 or kb|g.31903.CDS.5573 or kb|g.31903.CDS.2575 or kb|g.31903.CDS.2036 or kb|g.31903.CDS.2640

76. 4-methyl-3-hydroxy-hexanoyl-ACP hydro-lyase (rxn05361_c0), EC 4.2.1.0
   4-methyl-3-hydroxy-hexanoyl-ACP => H2O + 4-methyl-trans-hex-2-enoyl-ACP  (cytosol_0)
   Genes: unknown gene

77. 4-methyl-trans-hex-2-enoyl-ACP:NADP+ oxidoreductase (A-specific) (rxn05362_c0), EC 1.3.1.0
   H+ + 4-methyl-trans-hex-2-enoyl-ACP + NADPH => NADP + 4-methyl-hexanoyl-ACP  (cytosol_0)
   Genes: unknown gene

78. 4-methyl-hexanoyl-ACP:malonyl-[acyl-carrier-protein] C-acyltransferase (decarboxylating) (rxn05363_c0), EC 2.3.1.0
   H+ + Malonyl-acyl-carrierprotein- + 4-methyl-hexanoyl-ACP => ACP + CO2 + 6-methyl-3-oxo-octanoyl-ACP  (cytosol_0)
   Genes: (kb|g.31903.CDS.871 or kb|g.31903.CDS.1851) and kb|g.31903.CDS.3633

79. 6-methyl-3-oxo-octanoyl-ACP:NADP+ oxidoreductase (rxn05364_c0), EC 1.1.1.0
   H+ + 6-methyl-3-oxo-octanoyl-ACP + NADPH <=> 6-methyl-3-hydroxy-octanoyl-ACP + NADP  (cytosol_0)
   Genes: kb|g.31903.CDS.4998 or kb|g.31903.CDS.1794 or kb|g.31903.CDS.5573 or kb|g.31903.CDS.2575 or kb|g.31903.CDS.2036 or kb|g.31903.CDS.2640

80. 6-methyl-3-hydroxy-octanoyl-ACP hydro-lyase (rxn05365_c0), EC 4.2.1.0
   6-methyl-3-hydroxy-octanoyl-ACP => H2O + 6-methyl-trans-oct-2-enoyl-ACP  (cytosol_0)
   Genes: unknown gene

81. 6-methyl-trans-oct-2-enoyl-ACP:NADP+ oxidoreductase (A-specific) (rxn05366_c0), EC 1.3.1.0
   H+ + 6-methyl-trans-oct-2-enoyl-ACP + NADPH => NADP + 6-methyl-octanoyl-ACP  (cytosol_0)
   Genes: unknown gene

82. 6-methyl-octanoyl-ACP:malonyl-[acyl-carrier-protein] C-acyltransferase (decarboxylating) (rxn05367_c0), EC 2.3.1.0
   H+ + 6-methyl-octanoyl-ACP + Malonyl-acyl-carrierprotein- => ACP + CO2 + 8-methyl-3-oxo-decanoyl-ACP  (cytosol_0)
   Genes: (kb|g.31903.CDS.871 or kb|g.31903.CDS.1851) and kb|g.31903.CDS.3633

83. 8-methyl-3-oxo-decanoyl-ACP:NADP+ oxidoreductase (rxn05368_c0), EC 1.1.1.0
   H+ + 8-methyl-3-oxo-decanoyl-ACP + NADPH <=> NADP + 8-methyl-3-hydroxy-decanoyl-ACP  (cytosol_0)
   Genes: kb|g.31903.CDS.4998 or kb|g.31903.CDS.1794 or kb|g.31903.CDS.5573 or kb|g.31903.CDS.2575 or kb|g.31903.CDS.2036 or kb|g.31903.CDS.2640

84. 8-methyl-3-hydroxy-decanoyl-ACP hydro-lyase (rxn05369_c0), EC 4.2.1.0
   8-methyl-3-hydroxy-decanoyl-ACP => 8-methyl-trans-dec-2-enoyl-ACP + H2O  (cytosol_0)
   Genes: unknown gene

85. 8-methyl-trans-dec-2-enoyl-ACP:NADP+ oxidoreductase (A-specific) (rxn05370_c0), EC 1.3.1.0
   8-methyl-trans-dec-2-enoyl-ACP + H+ + NADPH => 8-methyl-decanoyl-ACP + NADP  (cytosol_0)
   Genes: unknown gene

86. 8-methyl-decanoyl-ACP:malonyl-[acyl-carrier-protein] C-acyltransferase (decarboxylating) (rxn05371_c0), EC 2.3.1.0
   8-methyl-decanoyl-ACP + H+ + Malonyl-acyl-carrierprotein- => ACP + CO2 + 10-methyl-3-oxo-dodecanoyl-ACP  (cytosol_0)
   Genes: (kb|g.31903.CDS.871 or kb|g.31903.CDS.1851) and kb|g.31903.CDS.3633

87. 10-methyl-3-oxo-dodecanoyl-ACP:NADP+ oxidoreductase (rxn05372_c0), EC 1.1.1.0
   H+ + 10-methyl-3-oxo-dodecanoyl-ACP + NADPH <=> 10-methyl-3-hydroxy-dodecanoyl-ACP + NADP  (cytosol_0)
   Genes: kb|g.31903.CDS.4998 or kb|g.31903.CDS.1794 or kb|g.31903.CDS.5573 or kb|g.31903.CDS.2575 or kb|g.31903.CDS.2036 or kb|g.31903.CDS.2640

88. 10-methyl-3-hydroxy-dodecanoyl-ACP hydro-lyase (rxn05373_c0), EC 4.2.1.0
   10-methyl-3-hydroxy-dodecanoyl-ACP => H2O + 10-methyl-trans-dodec-2-enoyl-ACP  (cytosol_0)
   Genes: unknown gene

89. 10-methyl-trans-dodec-2-enoyl-ACP:NADP+ oxidoreductase (A-specific) (rxn05374_c0), EC 1.3.1.0
   H+ + 10-methyl-trans-dodec-2-enoyl-ACP + NADPH => 10-methyl-dodecanoyl-ACP + NADP  (cytosol_0)
   Genes: unknown gene

90. 10-methyl-dodecanoyl-ACP:malonyl-[acyl-carrier-protein] C-acyltransferase (decarboxylating) (rxn05375_c0), EC 2.3.1.0
   10-methyl-dodecanoyl-ACP + H+ + Malonyl-acyl-carrierprotein- => ACP + CO2 + 12-methyl-3-oxo-tetra-decanoyl-ACP  (cytosol_0)
   Genes: (kb|g.31903.CDS.871 or kb|g.31903.CDS.1851) and kb|g.31903.CDS.3633

91. 12-methyl-3-oxo-tetra-decanoyl-ACP:NADP+ oxidoreductase (rxn05376_c0), EC 1.1.1.0
   H+ + 12-methyl-3-oxo-tetra-decanoyl-ACP + NADPH <=> 12-methyl-3-hydroxy-tetra-decanoyl-ACP + NADP  (cytosol_0)
   Genes: kb|g.31903.CDS.4998 or kb|g.31903.CDS.1794 or kb|g.31903.CDS.5573 or kb|g.31903.CDS.2575 or kb|g.31903.CDS.2036 or kb|g.31903.CDS.2640

92. 12-methyl-3-hydroxy-tetra-decanoyl-ACP hydro-lyase (rxn05377_c0), EC 4.2.1.0
   12-methyl-3-hydroxy-tetra-decanoyl-ACP => H2O + 12-methyl-trans-tetra-dec-2-enoyl-ACP  (cytosol_0)
   Genes: unknown gene

93. 12-methyl-trans-tetra-dec-2-enoyl-ACP:NADP+ oxidoreductase (A-specific) (rxn05378_c0), EC 1.3.1.0
   H+ + 12-methyl-trans-tetra-dec-2-enoyl-ACP + NADPH => 12-methyl-tetra-decanoyl-ACP + NADP  (cytosol_0)
   Genes: unknown gene

94. 12-methyl-tetra-decanoyl-ACP:malonyl-[acyl-carrier-protein] C-acyltransferase (decarboxylating) (rxn05379_c0), EC 2.3.1.0
   12-methyl-tetra-decanoyl-ACP + H+ + Malonyl-acyl-carrierprotein- => ACP + CO2 + 14-methyl-3-oxo-hexa-decanoyl-ACP  (cytosol_0)
   Genes: (kb|g.31903.CDS.871 or kb|g.31903.CDS.1851) and kb|g.31903.CDS.3633

95. 14-methyl-3-oxo-hexa-decanoyl-ACP:NADP+ oxidoreductase (rxn05380_c0), EC 1.1.1.0
   H+ + 14-methyl-3-oxo-hexa-decanoyl-ACP + NADPH <=> 14-methyl-3-hydroxy-hexa-decanoyl-ACP + NADP  (cytosol_0)
   Genes: kb|g.31903.CDS.4998 or kb|g.31903.CDS.1794 or kb|g.31903.CDS.5573 or kb|g.31903.CDS.2575 or kb|g.31903.CDS.2036 or kb|g.31903.CDS.2640

96. 14-methyl-3-hydroxy-hexa-decanoyl-ACP hydro-lyase (rxn05381_c0), EC 4.2.1.0
   14-methyl-3-hydroxy-hexa-decanoyl-ACP => 14-methyl-trans-hexa-dec-2-enoyl-ACP + H2O  (cytosol_0)
   Genes: unknown gene

97. 14-methyl-trans-hexa-dec-2-enoyl-ACP:NADP+ oxidoreductase (A-specific) (rxn05382_c0), EC 1.3.1.0
   14-methyl-trans-hexa-dec-2-enoyl-ACP + H+ + NADPH => 14-methyl-hexa-decanoyl-ACP + NADP  (cytosol_0)
   Genes: unknown gene

98. 14-methyl-hexa-decanoyl-ACP:[acyl-carrier-protein] transferase (rxn05452_c0), EC 2.3.1.0
   14-methyl-hexa-decanoyl-ACP + CoA => fa12coa + ACP  (cytosol_0)
   Genes: unknown gene

99. 3-Hydroxyoctodecanoyl-ACP:NADP+ oxidoreductase (rxn05461_c0), EC 1.1.1.0
   H+ + 3-Oxooctodecanoyl-ACP + NADPH <=> NADP + 3-Hydroxyoctodecanoyl-ACP  (cytosol_0)
   Genes: kb|g.31903.CDS.4998 or kb|g.31903.CDS.1794 or kb|g.31903.CDS.5573 or kb|g.31903.CDS.2575 or kb|g.31903.CDS.2036 or kb|g.31903.CDS.2640

100. 6-methyl-heptanoyl-ACP:malonyl-[acyl-carrier-protein] C-acyltransferase (decarboxylating) (rxn05417_c0), EC 2.3.1.0
   H+ + Malonyl-acyl-carrierprotein- + 6-methyl-heptanoyl-ACP => 8-methyl-3-oxo-nonanoyl-ACP + ACP + CO2  (cytosol_0)
   Genes: (kb|g.31903.CDS.871 or kb|g.31903.CDS.1851) and kb|g.31903.CDS.3633

101. 8-methyl-3-oxo-nonanoyl-ACP:NADP+ oxidoreductase (rxn05418_c0), EC 1.1.1.0
   8-methyl-3-oxo-nonanoyl-ACP + H+ + NADPH <=> 8-methyl-3-hydroxy-nonanoyl-ACP + NADP  (cytosol_0)
   Genes: kb|g.31903.CDS.4998 or kb|g.31903.CDS.1794 or kb|g.31903.CDS.5573 or kb|g.31903.CDS.2575 or kb|g.31903.CDS.2036 or kb|g.31903.CDS.2640

102. 8-methyl-nonanoyl-ACP:malonyl-[acyl-carrier-protein] C-acyltransferase (decarboxylating) (rxn05421_c0), EC 2.3.1.0
   8-methyl-nonanoyl-ACP + H+ + Malonyl-acyl-carrierprotein- => ACP + 10-methyl-3-oxo-undecanoyl-ACP + CO2  (cytosol_0)
   Genes: (kb|g.31903.CDS.871 or kb|g.31903.CDS.1851) and kb|g.31903.CDS.3633

103. 10-methyl-3-oxo-undecanoyl-ACP:NADP+ oxidoreductase (rxn05422_c0), EC 1.1.1.0
   H+ + 10-methyl-3-oxo-undecanoyl-ACP + NADPH <=> NADP + 10-methyl-3-hydroxy-undecanoyl-ACP  (cytosol_0)
   Genes: kb|g.31903.CDS.4998 or kb|g.31903.CDS.1794 or kb|g.31903.CDS.5573 or kb|g.31903.CDS.2575 or kb|g.31903.CDS.2036 or kb|g.31903.CDS.2640

104. 4-methyl-pentanoyl-ACP:malonyl-[acyl-carrier-protein] C-acyltransferase (decarboxylating) (rxn05413_c0), EC 2.3.1.0
   H+ + Malonyl-acyl-carrierprotein- + 4-methyl-pentanoyl-ACP => 6-methyl-3-oxo-heptanoyl-ACP + ACP + CO2  (cytosol_0)
   Genes: (kb|g.31903.CDS.871 or kb|g.31903.CDS.1851) and kb|g.31903.CDS.3633

105. 6-methyl-3-oxo-heptanoyl-ACP:NADP+ oxidoreductase (rxn05414_c0), EC 1.1.1.0
   6-methyl-3-oxo-heptanoyl-ACP + H+ + NADPH <=> NADP + 6-methyl-3-hydroxy-heptanoyl-ACP  (cytosol_0)
   Genes: kb|g.31903.CDS.4998 or kb|g.31903.CDS.1794 or kb|g.31903.CDS.5573 or kb|g.31903.CDS.2575 or kb|g.31903.CDS.2036 or kb|g.31903.CDS.2640

106. 12-methyl-tridecanoyl-ACP:malonyl-[acyl-carrier-protein] C-acyltransferase (decarboxylating) (rxn05429_c0), EC 2.3.1.0
   H+ + 12-methyl-tridecanoyl-ACP + Malonyl-acyl-carrierprotein- => ACP + CO2 + 14-methyl-3-oxo-pentadecanoyl-ACP  (cytosol_0)
   Genes: (kb|g.31903.CDS.871 or kb|g.31903.CDS.1851) and kb|g.31903.CDS.3633

107. 14-methyl-3-oxo-pentadecanoyl-ACP:NADP+ oxidoreductase (rxn05430_c0), EC 1.1.1.0
   H+ + 14-methyl-3-oxo-pentadecanoyl-ACP + NADPH <=> NADP + 14-methyl-3-hydroxy-pentadecanoyl-ACP  (cytosol_0)
   Genes: kb|g.31903.CDS.4998 or kb|g.31903.CDS.1794 or kb|g.31903.CDS.5573 or kb|g.31903.CDS.2575 or kb|g.31903.CDS.2036 or kb|g.31903.CDS.2640

108. 10-methyl-undecanoyl-ACP:malonyl-[acyl-carrier-protein] C-acyltransferase (decarboxylating) (rxn05425_c0), EC 2.3.1.0
   H+ + Malonyl-acyl-carrierprotein- + 10-methyl-undecanoyl-ACP => 12-methyl-3-oxo-tridecanoyl-ACP + ACP + CO2  (cytosol_0)
   Genes: (kb|g.31903.CDS.871 or kb|g.31903.CDS.1851) and kb|g.31903.CDS.3633

109. 12-methyl-3-oxo-tridecanoyl-ACP:NADP+ oxidoreductase (rxn05426_c0), EC 1.1.1.0
   12-methyl-3-oxo-tridecanoyl-ACP + H+ + NADPH <=> NADP + 12-methyl-3-hydroxy-tridecanoyl-ACP  (cytosol_0)
   Genes: kb|g.31903.CDS.4998 or kb|g.31903.CDS.1794 or kb|g.31903.CDS.5573 or kb|g.31903.CDS.2575 or kb|g.31903.CDS.2036 or kb|g.31903.CDS.2640

110. 2-methylpropionyl-ACP:malonyl-[acyl-carrier-protein] C-acyltransferase (decarboxylating) (rxn05409_c0), EC 2.3.1.0
   H+ + Malonyl-acyl-carrierprotein- + isobutyryl-ACP => ACP + CO2 + 4-methyl-3-oxo-pentanoyl-ACP  (cytosol_0)
   Genes: (kb|g.31903.CDS.871 or kb|g.31903.CDS.1851) and kb|g.31903.CDS.3633

111. 4-methyl-3-oxo-pentanoyl-ACP:NADP+ oxidoreductase (rxn05410_c0), EC 1.1.1.0
   H+ + 4-methyl-3-oxo-pentanoyl-ACP + NADPH <=> NADP + 4-methyl-3-hydroxy-pentanoyl-ACP  (cytosol_0)
   Genes: kb|g.31903.CDS.4998 or kb|g.31903.CDS.1794 or kb|g.31903.CDS.5573 or kb|g.31903.CDS.2575 or kb|g.31903.CDS.2036 or kb|g.31903.CDS.2640

112. CDP-diacylglycerol synthetase (n-C18:0) (rxn08311_c0), EC 2.7.7.41
   1,2-dioctadecanoyl-sn-glycerol 3-phosphate + CTP <=> CDP-1,2-dioctadecanoylglycerol + PPi  (cytosol_0)
   Genes: kb|g.31903.CDS.5930 or kb|g.31903.CDS.329

113. Phosphatidylserine syntase (n-C18:0) (rxn09210_c0), EC 2.7.8.8
   CDP-1,2-dioctadecanoylglycerol + L-Serine => H+ + phosphatidylserine dioctadecanoyl + CMP  (cytosol_0)
   Genes: kb|g.31903.CDS.3533 or kb|g.31903.CDS.3641